L-arginine biosynthesis in Aromatoleum tolulyticum

Class: Amino-acid biosynthesis. Proteins placed by automatic annotation (unreviewed entries).

Sub-pathway: N(2)-acetyl-L-ornithine from L-glutamate
Step 1 of 4: amino-acid N-acetyltransferase (EC 2.3.1.1). Genes: argA (SAMN05421829_10484, A0A1N6SGB2)
  L-glutamate + acetyl-CoA = N-acetyl-L-glutamate + CoA + H(+) [RHEA:24292]
Step 1 of 4: amino-acid N-acetyltransferase (EC 2.3.1.1); glutamate N-acetyltransferase (EC 2.3.1.35). Genes: argJ (SAMN05421829_10694, A0A1N6UZ10)
  L-glutamate + acetyl-CoA = N-acetyl-L-glutamate + CoA + H(+) [RHEA:24292]
  N(2)-acetyl-L-ornithine + L-glutamate = N-acetyl-L-glutamate + L-ornithine [RHEA:15349]
Step 2 of 4: acetylglutamate kinase (EC 2.7.2.8). Genes: argB (SAMN05421829_106219, A0A1N6VBI0)
  N-acetyl-L-glutamate + ATP = N-acetyl-L-glutamyl 5-phosphate + ADP [RHEA:14629]
Step 3 of 4: N-acetyl-gamma-glutamyl-phosphate reductase (EC 1.2.1.38). Genes: argC (SAMN05421829_1045, A0A1N6SA83)
  N-acetyl-L-glutamate 5-semialdehyde + phosphate + NADP(+) = N-acetyl-L-glutamyl 5-phosphate + NADPH + H(+) [RHEA:21588]
Step 4 of 4: acetylornithine transaminase (EC 2.6.1.11). Genes: argD (SAMN05421829_103274, A0A1N6RJU2)
  N(2)-acetyl-L-ornithine + 2-oxoglutarate = N-acetyl-L-glutamate 5-semialdehyde + L-glutamate [RHEA:18049]

Sub-pathway: carbamoyl phosphate from bicarbonate
Step 1 of 1: carbamoyl-phosphate synthase (glutamine-hydrolyzing) (EC 6.3.5.5). Genes: carA (SAMN05421829_103149, A0A1N6RA48)
  hydrogencarbonate + L-glutamine + 2 ATP + H2O = carbamoyl phosphate + L-glutamate + 2 ADP + phosphate + 2 H(+) [RHEA:18633]
  L-glutamine + H2O = L-glutamate + NH4(+) [RHEA:15889]
Step 1 of 1: carbamoyl-phosphate synthase (glutamine-hydrolyzing) (EC 6.3.5.5); carbamoyl-phosphate synthase (ammonia) (EC 6.3.4.16). Genes: carB (SAMN05421829_103148, A0A1N6RAM2)
  hydrogencarbonate + L-glutamine + 2 ATP + H2O = carbamoyl phosphate + L-glutamate + 2 ADP + phosphate + 2 H(+) [RHEA:18633]
  hydrogencarbonate + NH4(+) + 2 ATP = carbamoyl phosphate + 2 ADP + phosphate + 2 H(+) [RHEA:18029]

Sub-pathway: L-arginine from L-ornithine and carbamoyl phosphate
Step 1 of 3: ornithine carbamoyltransferase (EC 2.1.3.3). Genes: SAMN05421829_103273 (A0A1N6RK06)
  carbamoyl phosphate + L-ornithine = L-citrulline + phosphate + H(+) [RHEA:19513]
Step 2 of 3: argininosuccinate synthase (EC 6.3.4.5). Genes: argG (SAMN05421829_103272, A0A1N6RJQ6)
  L-citrulline + L-aspartate + ATP = 2-(N(omega)-L-arginino)succinate + AMP + diphosphate + H(+) [RHEA:10932]
Step 3 of 3: argininosuccinate lyase (EC 4.3.2.1). Genes: argH (SAMN05421829_104155, A0A1N6SNB0)
  2-(N(omega)-L-arginino)succinate = fumarate + L-arginine [RHEA:24020]
